Organism: Duganella radicis. Proteins placed by automatic annotation (unreviewed entries).

Sub-pathway: prephenate from chorismate
Step 1 of 1: chorismate mutase (EC 5.4.99.5); prephenate dehydratase (EC 4.2.1.51). Genes: pheA (GM676_27835, A0A6L6PQN6)
  chorismate = prephenate [RHEA:13897]
  prephenate + H(+) = 3-phenylpyruvate + CO2 + H2O [RHEA:21648]

Not placed at a step:
Other members. Genes: aroQ (GM676_14365, A0A6L6PI97)

Pathway: prephenate biosynthesis (metabolic intermediate biosynthesis) in Duganella radicis.
